Organism: Vibrio genomosp. F10. Proteins placed by automatic annotation (unreviewed entries).

Sub-pathway: (R)-lactate from methylglyoxal
Step 1 of 2: lactoylglutathione lyase (EC 4.4.1.5). Genes: A6E14_01075 (A0A1B9R0H7)
  (R)-S-lactoylglutathione = methylglyoxal + glutathione [RHEA:19069]
Step 2 of 2: hydroxyacylglutathione hydrolase (EC 3.1.2.6). Genes: gloB (A6E14_00140, A0A1B9R197)
  an S-(2-hydroxyacyl)glutathione + H2O = a 2-hydroxy carboxylate + glutathione + H(+) [RHEA:21864]

Pathway: methylglyoxal degradation (secondary metabolite metabolism) in Vibrio genomosp. F10.
